One subsystem of EMBL GEMs Eubacterium aggregans SR12, a genome-scale metabolic model of Eubacterium aggregans SR12: 8 reactions and 1 gene.
The model file names no subsystems; reactions are grouped by the subsystem or pathway that their identifiers have in BiGG, VMH, KEGG or MetaCyc, so a group may be only a fragment of its pathway.

- (R)-3-Hydroxydecanoyl-[acyl-carrier protein] + CoA <-> Acyl carrier protein + (R)-Hydroxydecanoyl-CoA in the cytosol. 3 Hydroxyacyl ACPCoA Transacylase, no gene assigned.
- (R)-3-Hydroxydodecanoyl-[acyl-carrier protein] + CoA <-> Acyl carrier protein + (R)-3-Hydroxydodecanoyl-CoA in the cytosol. 3 Hydroxyacyl ACPCoA Transacylase, no gene assigned.
- (R)-3-Hydroxytetradecanoyl-[acyl-carrier protein] + CoA <-> Acyl carrier protein + (R)-3-hydroxytetradecanoyl-coa in the cytosol. 3 Hydroxyacyl ACPCoA Transacylase, no gene assigned.
- (R)-3-Hydroxyhexanoyl-[acyl-carrier protein] + CoA <-> Acyl carrier protein + (R)-Hydroxyhexanoyl-CoA in the cytosol. 3 Hydroxyacyl ACPCoA Transacylase, no gene assigned.
- 3-Oxohexanoyl-CoA + H+ + NADPH <-> NADP+ + (R)-Hydroxyhexanoyl-CoA in the cytosol. 3R  3 Hydroxyacyl CoANADP oxidoreductase (EC 1.1.1.36), encoded by WP_090307640.1.
- 3-Oxotetradecanoyl-CoA + H+ + NADPH <-> NADP+ + (R)-3-hydroxytetradecanoyl-coa in the cytosol. 3R  3 Hydroxyacyl CoANADP oxidoreductase (EC 1.1.1.36), encoded by WP_090307640.1.
- 3-Oxododecanoyl-CoA + H+ + NADPH <-> NADP+ + (R)-3-Hydroxydodecanoyl-CoA in the cytosol. R  Hydroxyacyl CoANADP oxidoreductase, encoded by WP_090307640.1.
- 3-Oxodecanoyl-CoA + H+ + NADPH <-> NADP+ + (R)-Hydroxydecanoyl-CoA in the cytosol. 3R  3 Hydroxyacyl CoANADP oxidoreductase (EC 1.1.1.36), encoded by WP_090307640.1.

Subsystem: PHAs Metabolism